Tetrahydrofolate interconversion in Pseudodesulfovibrio cashew

Class: One-carbon metabolism. Proteins placed by automatic annotation (unreviewed entries).

Member: glycine hydroxymethyltransferase (EC 2.1.2.1). Genes: glyA (GM415_08195, A0A6I6JG20)
  (6R)-5,10-methylene-5,6,7,8-tetrahydrofolate + glycine + H2O = (6S)-5,6,7,8-tetrahydrofolate + L-serine [RHEA:15481]
Member: methylenetetrahydrofolate reductase (NADH) (EC 1.5.1.54); methylenetetrahydrofolate reductase [NAD(P)H] (EC 1.5.1.20). Genes: GM415_03940 (A0A6I6JNV6), metF (GM415_12750, A0A6I6JP85)
  (6S)-5-methyl-5,6,7,8-tetrahydrofolate + NAD(+) = (6R)-5,10-methylene-5,6,7,8-tetrahydrofolate + NADH + H(+) [RHEA:19821]
Member: methylenetetrahydrofolate dehydrogenase (NADP(+)) (EC 1.5.1.5); methenyltetrahydrofolate cyclohydrolase (EC 3.5.4.9). Genes: folD (GM415_02855, A0A6I6J8F2)
  (6R)-5,10-methylene-5,6,7,8-tetrahydrofolate + NADP(+) = (6R)-5,10-methenyltetrahydrofolate + NADPH [RHEA:22812]
  (6R)-5,10-methenyltetrahydrofolate + H2O = (6R)-10-formyltetrahydrofolate + H(+) [RHEA:23700]
